MapMan bin: Phytohormone action > signalling peptides > CRP (cysteine-rich-peptide) category > EPF/EPFL-peptide activity > ERF-peptide receptor (ER)
Species: Tarenaya hassleriana
Database: MapMan bin assignment (PLAZA 5.0)
Identifier: 11.10.2.3.2
Parent bin: Phytohormone action > signalling peptides > CRP (cysteine-rich-peptide) category > EPF/EPFL-peptide activity

Genes assigned to this bin (2):
- THA.LOC104803706
- THA.LOC104824837
